AMP biosynthesis via salvage pathway in Azomonas macrocytogenes

Class: Purine metabolism. Proteins placed by automatic annotation (unreviewed entries).

Sub-pathway: AMP from ADP
Step 1 of 1: adenylate kinase (EC 2.7.4.3). Genes: adk (FHR87_000338, A0A839SYL2)
  AMP + ATP = 2 ADP [RHEA:12973]
